Organism: Mycoavidus cysteinexigens. Proteins placed by automatic annotation (unreviewed entries).

Sub-pathway: dimethylallyl diphosphate from (2E)-4-hydroxy-3-methylbutenyl diphosphate
Step 1 of 1: 4-hydroxy-3-methylbut-2-enyl diphosphate reductase (EC 1.17.7.4). Genes: ispH (MCB1EB_2094, A0A2Z6EYI7)
  dimethylallyl diphosphate + 2 oxidized [2Fe-2S]-[ferredoxin] + H2O = (2E)-4-hydroxy-3-methylbut-2-enyl diphosphate + 2 reduced [2Fe-2S]-[ferredoxin] + 2 H(+) [RHEA:24825]
  isopentenyl diphosphate + 2 oxidized [2Fe-2S]-[ferredoxin] + H2O = (2E)-4-hydroxy-3-methylbut-2-enyl diphosphate + 2 reduced [2Fe-2S]-[ferredoxin] + 2 H(+) [RHEA:24488]

Pathway: dimethylallyl diphosphate biosynthesis (isoprenoid biosynthesis) in Mycoavidus cysteinexigens.
